# Protein translocation > nucleus > nucleocytoplasmic transport > nuclear pore complex (NPC) > central subcomplex

Organism: Medicago truncatula
Source: MapMan bin assignment (PLAZA 5.0)

Protein translocation > nucleus > nucleocytoplasmic transport > nuclear pore complex (NPC) > central subcomplex > nucleoporin (NUP98) (2):
Medtr1g078040, Medtr1g078050

Protein translocation > nucleus > nucleocytoplasmic transport > nuclear pore complex (NPC) > central subcomplex > nucleoporin (NUP62) (1):
Medtr7g045280

Protein translocation > nucleus > nucleocytoplasmic transport > nuclear pore complex (NPC) > central subcomplex > nucleoporin (NUP58) (1):
Medtr5g018390

Protein translocation > nucleus > nucleocytoplasmic transport > nuclear pore complex (NPC) > central subcomplex > nucleoporin (NUP54) (1):
- Medtr3g085590

Protein translocation > nucleus > nucleocytoplasmic transport > nuclear pore complex (NPC) > central subcomplex > nucleoporin (NUP35) (1):
- Medtr2g101270

Identifier: 23.5.1.1.6
Parent bin: Protein translocation > nucleus > nucleocytoplasmic transport > nuclear pore complex (NPC)
Child terms with annotated genes: Protein translocation > nucleus > nucleocytoplasmic transport > nuclear pore complex (NPC) > central subcomplex > nucleoporin (NUP98) (2); Protein translocation > nucleus > nucleocytoplasmic transport > nuclear pore complex (NPC) > central subcomplex > nucleoporin (NUP62) (1); Protein translocation > nucleus > nucleocytoplasmic transport > nuclear pore complex (NPC) > central subcomplex > nucleoporin (NUP58) (1); Protein translocation > nucleus > nucleocytoplasmic transport > nuclear pore complex (NPC) > central subcomplex > nucleoporin (NUP54) (1); Protein translocation > nucleus > nucleocytoplasmic transport > nuclear pore complex (NPC) > central subcomplex > nucleoporin (NUP35) (1)
